Dimethylallyl diphosphate biosynthesis in Rhodovulum bhavnagarense

Class: Isoprenoid biosynthesis. Proteins placed by automatic annotation (unreviewed entries).

Sub-pathway: dimethylallyl diphosphate from (2E)-4-hydroxy-3-methylbutenyl diphosphate
Step 1 of 1: 4-hydroxy-3-methylbut-2-enyl diphosphate reductase (EC 1.17.7.4). Genes: ispH (EV663_11325, A0A4R2RD08)
  isopentenyl diphosphate + 2 oxidized [2Fe-2S]-[ferredoxin] + H2O = (2E)-4-hydroxy-3-methylbut-2-enyl diphosphate + 2 reduced [2Fe-2S]-[ferredoxin] + 2 H(+) [RHEA:24488]
  dimethylallyl diphosphate + 2 oxidized [2Fe-2S]-[ferredoxin] + H2O = (2E)-4-hydroxy-3-methylbut-2-enyl diphosphate + 2 reduced [2Fe-2S]-[ferredoxin] + 2 H(+) [RHEA:24825]

Sub-pathway: dimethylallyl diphosphate from isopentenyl diphosphate
Step 1 of 1: isopentenyl-diphosphate Delta-isomerase (EC 5.3.3.2). Genes: idi (EV663_11447, A0A4R2RJU4)
  isopentenyl diphosphate = dimethylallyl diphosphate [RHEA:23284]
